Fructose and mannose metabolism - Kwoniella pini
KEGG pathway kpin00051
Organism: Kwoniella pini (Eukaryotes > Fungi > Basidiomycetes > Tremellomycetes)
Projected from a reference pathway through KEGG orthologs, so not all of it need apply to this organism.
Class: Metabolism > Carbohydrate metabolism

GDP-Man biosynthesis, Man => GDP-Man (module M01015, complete in this genome):
1. D-Mannose => D-Mannose 6-phosphate. ATP + D-Mannose <=> ADP + D-Mannose 6-phosphate (R01326, EC 2.7.1.1). Catalysed by hexokinase: I206_103359 (30170004), I206_102846 (30171567).
2. D-Mannose 6-phosphate <=> D-Mannose 1-phosphate (R01818, EC 5.4.2.8). Catalysed by phosphomannomutase: I206_100529 (30169167).
3. D-Mannose 1-phosphate => GDP-mannose. GTP + D-Mannose 1-phosphate <=> Diphosphate + GDP-mannose (R00885, EC 2.7.7.13). Catalysed by mannose-1-phosphate guanylyltransferase: I206_105452 (30172011), I206_106596 (30175882).

GDP-L-Fuc biosynthesis, GDP-Man => GDP-L-Fuc (module M01016, complete in this genome):
1. GDP-mannose => GDP-4-dehydro-6-deoxy-D-mannose. GDP-mannose <=> GDP-4-dehydro-6-deoxy-D-mannose + H2O (R00888, EC 4.2.1.47). Catalysed by GDPmannose 4,6-dehydratase: I206_103096 (30170269).
2. GDP-4-dehydro-6-deoxy-D-mannose => GDP-L-fucose. GDP-L-fucose + NADP+ <=> GDP-4-dehydro-6-deoxy-D-mannose + NADPH + H+ (R05692, EC 1.1.1.271). Catalysed by GDP-L-fucose synthase: I206_100844 (30168851).

Further reactions:
* D-Fructose 6-phosphate <=> D-Mannose 6-phosphate. D-Mannose 6-phosphate <=> D-Fructose 6-phosphate (R00772, EC 5.3.1.8). Catalysed by mannose-6-phosphate isomerase: I206_101984 (30175293), I206_106789 (30175693).
* D-Fructose => D-Fructose 6-phosphate. ATP + D-Fructose <=> ADP + D-Fructose 6-phosphate (R00760, EC 2.7.1.1). Catalysed by hexokinase: I206_103359, I206_102846.
* D-Fructose 6-phosphate => D-Fructose 1,6-bisphosphate. ATP + D-Fructose 6-phosphate <=> ADP + D-Fructose 1,6-bisphosphate (R00756, EC 2.7.1.11). Catalysed by 6-phosphofructokinase 1: I206_101910 (30175368).
* D-Fructose 1,6-bisphosphate => D-Fructose 6-phosphate. D-Fructose 1,6-bisphosphate + H2O <=> D-Fructose 6-phosphate + Orthophosphate (R00762, EC 3.1.3.11). Catalysed by fructose-1,6-bisphosphatase I: I206_104346 (30172445).
* D-Fructose 1,6-bisphosphate <=> D-Glyceraldehyde 3-phosphate. D-Fructose 1,6-bisphosphate <=> Glycerone phosphate + D-Glyceraldehyde 3-phosphate (R01068, EC 4.1.2.13). Catalysed by fructose-bisphosphate aldolase, class II: I206_103665 (30169703), I206_106581 (30175897).
* D-Glyceraldehyde 3-phosphate <=> Glycerone phosphate (R01015, EC 5.3.1.1). Catalysed by triosephosphate isomerase (TIM): I206_105679 (30171788).
* beta-D-Fructose 2,6-bisphosphate => D-Fructose 6-phosphate. beta-D-Fructose 2,6-bisphosphate + H2O <=> D-Fructose 6-phosphate + Orthophosphate (R00763, EC 3.1.3.46). Catalysed by 6-phosphofructo-2-kinase / fructose-2,6-biphosphatase 2: I206_105963 (30173155); 6-phosphofructo-2-kinase / fructose-2,6-biphosphatase 4: I206_106550 (30175928).
* D-Fructose 1-phosphate <=> Glycerone phosphate + D-Glyceraldehyde (R02568, EC 4.1.2.13). Catalysed by fructose-bisphosphate aldolase, class II: I206_103665, I206_106581.
* D-Glyceraldehyde => D-Glyceraldehyde 3-phosphate. ATP + D-Glyceraldehyde <=> ADP + D-Glyceraldehyde 3-phosphate (R01059, EC 2.7.1.28). Catalysed by triose/dihydroxyacetone kinase / FAD-AMP lyase (cyclizing): I206_100459 (30169239), I206_106574 (30175904).
* L-Rhamnofuranose => L-Rhamnono-1,4-lactone. L-Rhamnofuranose + NAD+ <=> L-Rhamnono-1,4-lactone + NADH + H+ (R03942, EC 1.1.1.173). Catalysed by L-rhamnose 1-dehydrogenase: I206_103046 (30170319).
* L-Rhamnonate => 2-Dehydro-3-deoxy-L-rhamnonate. L-Rhamnonate <=> 2-Dehydro-3-deoxy-L-rhamnonate + H2O (R03774, EC 4.2.1.90). Catalysed by L-rhamnonate dehydratase: I206_103045 (30170320).
* D-Sorbitol <=> D-Fructose. D-Sorbitol + NAD+ <=> D-Fructose + NADH + H+ (R00875, EC 1.1.1.14). Catalysed by L-iditol 2-dehydrogenase: I206_101909 (30175369).
* D-Allose 6-phosphate <=> D-Allulose 6-phosphate (R09030, EC 5.3.1.6). Catalysed by ribose 5-phosphate isomerase B: I206_106573 (30175905).
* L-Fuconate => 2-Dehydro-3-deoxy-L-fuconate. L-Fuconate <=> 2-Dehydro-3-deoxy-L-fuconate + H2O (R03688, EC 4.2.1.68). Catalysed by L-fuconate dehydratase: I206_103594 (30169772).
* L-Rhamnose => L-Rhamnono-1,4-lactone. L-Rhamnose + NADP+ <=> L-Rhamnono-1,4-lactone + NADPH + H+ (R10788, EC 1.1.1.377, 1.1.1.378). Catalysed by L-rhamnose 1-dehydrogenase: I206_103046.
* L-Rhamnose => L-Rhamnono-1,4-lactone. L-Rhamnose + NAD+ <=> L-Rhamnono-1,4-lactone + NADH + H+ (R10995, EC 1.1.1.378). Catalysed by L-rhamnose 1-dehydrogenase: I206_103046.

Modules complete in this genome:
* GDP-L-Fuc biosynthesis, GDP-Man => GDP-L-Fuc (M01016)
* GDP-Man biosynthesis, Man => GDP-Man (M01015)
* GDP-Man biosynthesis, Fru-6P => GDP-Man (M01000)
